Organism: Nocardiopsis alba ATCC BAA-2165, genome GCF_000294515.1 (Actinomycetota); 5 of 46 orthologous groups of one pathway present.

- Csm3, CRISPR-Cas system type III CSM-effector complex subunit Csm3, RAMP superfamily Cas7 group (COG1337): B005_RS24985 (WP_014911913.1, 555 aa), B005_RS24995 (WP_014909250.1, 225 aa)
- Cas6e, CRISPR-Cas system endoribonuclease Cas6e, RAMP superfamily (COG5934): B005_RS24330 (WP_014910660.1, 424 aa)
- Cas8e, CRISPR-Cas system type I-E effector complex large subunit Cas8e (COG5942): B005_RS26125 (WP_202949747.1, 777 aa)
- Cse2gr11, CRISPR-Cas system type I-E effector complex small subunit Cse2 (COG5949): B005_RS26125 (WP_202949747.1, 777 aa)
- Csx10gr5, CRISPR-Cas system type II-D effector complex subunit Csx10, RAMP superfamily Cas5 group (COG5950): B005_RS24990 (WP_014909092.1, 567 aa)
Not found in this genome: Cas3 (COG1203), Csm5 (COG1332), Cmr4 (COG1336), Cas2 (COG1343), Cas10 (COG1353), Cmr1 (COG1367), Csm2 (COG1421), Cas4 (COG1468), Csx1 (COG1517), Cas1 (COG1518), Csm4 (COG1567), Cas6 (COG1583), Cmr6 (COG1604), Cas5 (COG1688), Cmr3 (COG1769), Cas7 (COG1857), Cas3 (COG2254), Cmr5 (COG3337), Csa3 (COG3415), Cas9 (COG3513), Cas7 (COG3649), Csm6 (COG4006), Cas4 (COG4343), Cas6a (COG5551), Cas10d (COG5930), Cas12a (COG5931), Cas3f (COG5932), Cas5f (COG5933), Cas6f (COG5935), Cas7f (COG5936), Cas8a4 (COG5937), Cas8b1 (COG5938), Cas8b2 (COG5939), Cas8b3 (COG5940), Cas8c (COG5941), Cas8f (COG5943), Cas8g1 (COG5944), Csb1gr7 (COG5945), Csb5gr5 (COG5946), Csc1gr5 (COG5947), Csc2gr7 (COG5948)

Pathway or system: CRISPR-Cas system.
